Organism: Oceanimonas doudoroffii. Proteins placed by automatic annotation (unreviewed entries).

Member: preQ1 synthase (EC 1.7.1.13). Genes: queF (B6S08_06315, A0A233RI95)
  7-aminomethyl-7-carbaguanine + 2 NADP(+) = 7-cyano-7-carbaguanine + 2 NADPH + 3 H(+) [RHEA:13409]
Member: tRNA-guanosine(34) preQ1 transglycosylase (EC 2.4.2.29). Genes: tgt (B6S08_09985, A0A233REF3)
  7-aminomethyl-7-carbaguanine + guanosine(34) in tRNA = 7-aminomethyl-7-carbaguanosine(34) in tRNA + guanine [RHEA:24104]
Member: S-adenosylmethionine:tRNA ribosyltransferase-isomerase (EC 2.4.99.17). Genes: queA (B6S08_09980, A0A233REE4)
  7-aminomethyl-7-carbaguanosine(34) in tRNA + S-adenosyl-L-methionine = epoxyqueuosine(34) in tRNA + adenine + L-methionine + 2 H(+) [RHEA:32155]
Member: epoxyqueuosine reductase (EC 1.17.99.6). Genes: queG (B6S08_16400, A0A233RBF1)
  epoxyqueuosine(34) in tRNA + AH2 = queuosine(34) in tRNA + A + H2O [RHEA:32159]

Pathway: tRNA-queuosine biosynthesis (trna modification) in Oceanimonas doudoroffii.
